Organism: Paracoccus onubensis. Proteins placed by automatic annotation (unreviewed entries).

Sub-pathway: D-ribose 5-phosphate from beta-D-ribopyranose
Step 1 of 2: D-ribose pyranase (EC 5.4.99.62). Genes: rbsD (D3P04_06890, A0A418SZV9)
  beta-D-ribopyranose = beta-D-ribofuranose [RHEA:25432]
Step 2 of 2: ribokinase (EC 2.7.1.15). Genes: rbsK (D3P04_16100, A0A418SR10)
  D-ribose + ATP = D-ribose 5-phosphate + ADP + H(+) [RHEA:13697]

Pathway: D-ribose degradation (carbohydrate metabolism) in Paracoccus onubensis.
